Organism: Sphingomonas baiyangensis. Proteins placed by automatic annotation (unreviewed entries).

Sub-pathway: thiamine phosphate from 4-amino-2-methyl-5-diphosphomethylpyrimidine and 4-methyl-5-(2-phosphoethyl)-thiazole
Step 1 of 1: thiamine phosphate synthase (EC 2.5.1.3). Genes: thiE (FBR43_08785, A0A4U1L3P5)
  2-(2-carboxy-4-methylthiazol-5-yl)ethyl phosphate + 4-amino-2-methyl-5-(diphosphooxymethyl)pyrimidine + 2 H(+) = thiamine phosphate + CO2 + diphosphate [RHEA:47848]
  2-[(2R,5Z)-2-carboxy-4-methylthiazol-5(2H)-ylidene]ethyl phosphate + 4-amino-2-methyl-5-(diphosphooxymethyl)pyrimidine + 2 H(+) = thiamine phosphate + CO2 + diphosphate [RHEA:47844]
  4-methyl-5-(2-phosphooxyethyl)-thiazole + 4-amino-2-methyl-5-(diphosphooxymethyl)pyrimidine + H(+) = thiamine phosphate + diphosphate [RHEA:22328]

Sub-pathway: thiamine diphosphate from thiamine phosphate
Step 1 of 1: thiamine-phosphate kinase (EC 2.7.4.16). Genes: thiL (FBR43_00555, A0A4U1L938)
  thiamine phosphate + ATP = thiamine diphosphate + ADP [RHEA:15913]

Not placed at a step:
Member: phosphomethylpyrimidine synthase (EC 4.1.99.17). Genes: thiC (FBR43_02030, A0A4U1L864)
  5-amino-1-(5-phospho-beta-D-ribosyl)imidazole + S-adenosyl-L-methionine = 4-amino-2-methyl-5-(phosphooxymethyl)pyrimidine + CO + 5'-deoxyadenosine + formate + L-methionine + 3 H(+) [RHEA:24840]
Member: thiazole synthase (EC 2.8.1.10). Genes: thiS (FBR43_09550, A0A4U1L3C5)
  [ThiS sulfur-carrier protein]-C-terminal-Gly-aminoethanethioate + 2-iminoacetate + 1-deoxy-D-xylulose 5-phosphate = [ThiS sulfur-carrier protein]-C-terminal Gly-Gly + 2-[(2R,5Z)-2-carboxy-4-methylthiazol-5(2H)-ylidene]ethyl phosphate + 2 H2O + H(+) [RHEA:26297]
Other members. Genes: thiD (FBR43_01595, A0A4U1L7Y9)

Pathway: thiamine diphosphate biosynthesis (cofactor biosynthesis) in Sphingomonas baiyangensis.
